Pyrroloquinoline quinone biosynthesis in Hydrogenophaga crocea

Class: Cofactor biosynthesis. Proteins placed by automatic annotation (unreviewed entries).

Member: pyrroloquinoline-quinone synthase (EC 1.3.3.11). Genes: pqqC (G9Q37_03605, A0A6G8ING1)
  6-(2-amino-2-carboxyethyl)-7,8-dioxo-1,2,3,4,7,8-hexahydroquinoline-2,4-dicarboxylate + 3 O2 = pyrroloquinoline quinone + 2 H2O2 + 2 H2O + H(+) [RHEA:10692]
Member: PqqA peptide cyclase (EC 1.21.98.4). Genes: pqqE (G9Q37_03595, A0A6G8IDU7)
  [PQQ precursor protein] + S-adenosyl-L-methionine = E-Y cross-linked-[PQQ precursor protein] + 5'-deoxyadenosine + L-methionine + H(+) [RHEA:56836]
Other members. Genes: pqqD (G9Q37_03600, A0A6G8IDQ4), pqqB (G9Q37_03610, A0A6G8IDR9), pqqA (G9Q37_03615, A0A6G8INU4)
